oryzalexin D and E biosynthesis

Organism: Panicum hallii
Source: PhalliiCyc enzyme list, placed on PMN pathways by enzyme name (computationally predicted pathway/genome database)

Identifier: PWY-7478
Pathway class: Terpenoid Phytoalexin Biosynthesis
Linked pathways: oryzalexin D -> oryzalexin A, B, and C biosynthesis; ent-sandaracopimaradiene -> diterpene phytoalexins precursors biosynthesis
Expected taxonomic range: Magnoliopsida
Expected taxonomic range: Magnoliopsida
References: PMID 23545218, 16956633, 19662496, 20921179, 18216259, 17456599, 20615111, 15341631, 15542489, 17141283, 17480080, 22247270, 23795884, 22215681

Summary (from the reference record of this pathway):
One of the most important food plants in the world is rice (Orza sativa). It is the staple food for half of the world's population and the principal food crop in the lower-income countries. The plant family Poaceae is considered the main food resource for human diet and three members of that family, i.e. wheat, rice and corn provide 60% of the calories required by humans worldwide. Because of this impact on human society rice has been thoroughly researched, showing that during the process of rice domestication the genome was shaped through numerous artificial and natural selections and introgressions. The two cultivars of Oryza sativa, i.e. indica and japonica are thought to have diverged about 200.000 years ago, before domestication began, and have developed some different traits [PMID 23545218] which also may explain some divergences in the biochemistry of those cultivars [PMID 17456599]. Rice (Oryza sativa) is capable of producing a broad scope of about 15 different types of antimicrobial compounds in response to pathogenic attacks, for instance by the rice blast fungus Magnaporthe oryzae [PMID 16956633, 20615111]. Oryzalexine, like all the other phytoalexins are formed through bicyclyzation of geranylgeranyl diphosphate catalyzed by copalyl/labdadienyl diphosphate synthases (CPS) [PMID 15341631, 15542489] and further rearrangements/cyclization via kaurene synthase like (KSL) proteins (see diterpene phytoalexins precursors biosynthesis) [PMID 17141283]. Oryza sativa has become popular in the emerging theme of genetic clusters [PMID 20921179] which have been reported to be common amongst microbes [PMID 18216259] but are rather rare in plants [PMID 19662496]. The formation of the rice diterpenoid phytoalexins and allelochemicals, including oryzalexine D and E (this pathway) and oryzalexine A, B and C (see oryzalexin A, B, and C biosynthesis) originate from biosynthetic gene clusters on chromosome 2 and 4 [PMID 19662496]. Oryzalexine have been found in rice induced by UV-irradiation and shown to inhibit the spore germination of the blast fungus Pyricularia oryzae. The oryzalexin D and E biosynthesis pathway may proceed via different routes which remain to be verified. Most of the enzymes characterized in rice and involved in the biosynthesis of the various diterpenoid phytoalexins have been codon optimized, N-terminally modified for bacterial expression and introduced to an modular metabolic engineered system in E. coli [PMID 17480080]. The cytochrome P450 dependent diterpene olefin hydroxylase encoded by KOL4 (also referred to as CYP701A8) was shown to hydroxylate the C3α-position of ent-sandaracopimaradiene to form ent-sandaracopimaradien-3β-ol and, but with considerably less efficiency, accept 7β-hydroxy-ent-sandaracopimaradiene forming oryzalexin D in the process [PMID 22247270, 23795884]. The intermediate ent-sandaracopimaradien-3β-ol is substrate for two cytochrome P450 dependent monooxygenases which either hydroxylate at the C9β-position to form oryzalexin E or catalyze the hydroxylation of the C7β-position yielding oryzalexin D. The former reaction is carried out by cytochrome P450 dependent ent-sandaracopimardiene 9β-hydroxylase and the latter by cytochrome P450 dependent ent-sandaracopimardiene 7β-hydroxylase which are multifunctional oxidases also been able to hydroxylate ent-sandaracopimaradiene to form the elusive 7β-hydroxy-ent-sandaracopimaradiene in the possible secondary route towards oryzalexin D [PMID 22215681, 23795884].

Steps:
1. ent-sandaracopimaradiene + a reduced [NADPH-hemoprotein reductase] + dioxygen => ent-sandaracopimaradien-3β-ol + an oxidized [NADPH-hemoprotein reductase] + H2O (EC 1.14.14.70; RXN-15379)
   no enzyme is linked to this step in the database
2. ent-sandaracopimaradien-3β-ol + a reduced [NADPH-hemoprotein reductase] + dioxygen => oryzalexin D + an oxidized [NADPH-hemoprotein reductase] + H2O (EC 1.14.14.123; RXN-15382)
   no enzyme is linked to this step in the database
3. ent-sandaracopimaradien-3β-ol + a reduced [NADPH-hemoprotein reductase] + dioxygen => oryzalexin E + an oxidized [NADPH-hemoprotein reductase] + H2O (EC 1.14.14.122; RXN-15381)
   enzyme: 3alpha-hydroxy-ent-sandaracopimardiene 9beta-monooxygenase, encoded by Pahal.2G284600, Pahal.6G231300, Pahal.6G231400, Pahal.1G039100
   follows step 1
4. ent-sandaracopimaradiene + a reduced [NADPH-hemoprotein reductase] + dioxygen => 7β-hydroxy-ent-sandaracopimaradiene + an oxidized [NADPH-hemoprotein reductase] + H2O (EC 1.14.14.-; RXN-15394)
   no enzyme is linked to this step in the database
5. 7β-hydroxy-ent-sandaracopimaradiene + a reduced [NADPH-hemoprotein reductase] + dioxygen => oryzalexin D + an oxidized [NADPH-hemoprotein reductase] + H2O (EC 1.14.14.-; RXN-15441)
   no enzyme is linked to this step in the database

Genes (4): Pahal.2G284600, Pahal.6G231300, Pahal.6G231400, Pahal.1G039100
